Organism: Streptococcus macacae NCTC 11558. Proteins placed by automatic annotation (unreviewed entries).

Sub-pathway: 5-phospho-alpha-D-ribose 1-diphosphate from D-ribose 5-phosphate (route I)
Step 1 of 1: ribose-phosphate diphosphokinase (EC 2.7.6.1). Genes: prs_1 (STRMA_0646, G5JUA5), prs_2 (STRMA_1642, G5JXL8)
  D-ribose 5-phosphate + ATP = 5-phospho-alpha-D-ribose 1-diphosphate + AMP + H(+) [RHEA:15609]

Not placed at a step:
Member: phosphopentomutase (EC 5.4.2.7). Genes: deoB (STRMA_0830, G5JUK2)
  2-deoxy-alpha-D-ribose 1-phosphate = 2-deoxy-D-ribose 5-phosphate [RHEA:27658]
  alpha-D-ribose 1-phosphate = D-ribose 5-phosphate [RHEA:18793]

Pathway: 5-phospho-alpha-D-ribose 1-diphosphate biosynthesis (metabolic intermediate biosynthesis) in Streptococcus macacae NCTC 11558.
